# Protein homeostasis > autophagy > phagophore expansion > ATG12-ATG5-ATG16 conjugation system > ubiquitin-fold protein (ATG12)

Organism: Aegilops tauschii
Source: MapMan bin assignment (PLAZA 5.0)

Genes assigned to this bin (3):
- AET7Gv20434100
- AET6Gv20825000
- AET6Gv20824700

Identifier: 19.3.3.3.1
Parent bin: Protein homeostasis > autophagy > phagophore expansion > ATG12-ATG5-ATG16 conjugation system
